L-homocysteine biosynthesis in Natrarchaeobius chitinivorans

Class: Amino-acid biosynthesis. Proteins placed by automatic annotation (unreviewed entries).

Sub-pathway: L-homocysteine from S-adenosyl-L-homocysteine
Step 1 of 1: adenosylhomocysteinase (EC 3.13.2.1). Genes: ahcY (EA473_10965, A0A3N6MG59)
  S-adenosyl-L-homocysteine + H2O = L-homocysteine + adenosine [RHEA:21708]
